Arthrobacter caoxuetaonis isolate zg-Y453
=========================================

Carbohydrate-active enzymes of this genome, by CAZy family (locus or protein name [GenBank protein]).
Taxonomy ID: 2886935
Lineage: cellular organisms; Bacteria; Bacillati; Actinomycetota; Actinomycetes; Micrococcales; Micrococcaceae; Arthrobacter
Glycoside Hydrolases (GH) in 28 proteins; GlycosylTransferases (GT) in 36 proteins; Polysaccharide Lyases (PL) in 1 proteins; Carbohydrate Esterases (CE) in 3 proteins; Carbohydrate-Binding Modules (CBM) in 8 proteins

GH1
  NF551_08180 [USQ55771.1]
GH2
  NF551_05540 [USQ58299.1]
GH3
  NF551_08095 (fragment) [USQ58854.1]
  NF551_03545 [USQ57939.1]
  NF551_03705 [USQ57970.1]
GH13
  NF551_12570 (TreY) [USQ56574.1]
  NF551_02455 (TreS) [USQ57744.1]
  NF551_02510 [USQ57749.1]
  NF551_14865 [USQ56993.1]
  NF551_11380 [USQ56349.1]
  NF551_02700 [USQ57786.1]
  NF551_02645 [USQ57775.1]
  NF551_02450 [USQ57743.1]
  NF551_02440 (GlgX) [USQ57741.1]
GH15
  NF551_00685 [USQ57423.1]
GH23
  NF551_17160 (fragment) [USQ59404.1]
GH25
  NF551_11590 [USQ56390.1]
GH38
  NF551_03055 [USQ57850.1]
GH76
  NF551_01735 [USQ57613.1]
GH77
  NF551_14680 (MalQ) [USQ56958.1]
GH79
  NF551_10330 [USQ56158.1]
GH184
  NF551_18160 [USQ59030.1]
  NF551_12160 [USQ56494.1]
GHnc+CBM50
  NF551_16280 [USQ57258.1]
GT1
  NF551_05140 (fragment) [USQ58223.1]
GT2
  NF551_11610 [USQ56394.1]
  NF551_08010 [USQ58739.1]
  NF551_11665 [USQ56405.1]
  NF551_11625 [USQ56397.1]
  NF551_11160 [USQ56307.1]
  NF551_11155 [USQ58894.1]
  NF551_11615 [USQ56395.1]
  NF551_08700 [USQ55869.1]
  NF551_13255 [USQ56700.1]
GT4
  NF551_05680 [USQ58324.1]
  NF551_10535 [USQ56196.1]
  NF551_09080 [USQ55939.1]
  NF551_08525 (GlgA) [USQ55835.1]
  NF551_16190 [USQ57241.1]
  NF551_10445 [USQ56180.1]
  NF551_10470 [USQ56185.1]
  NF551_16410 (MshA) [USQ57284.1]
  NF551_10475 (fragment) [USQ58887.1]
GT20
  NF551_02535 [USQ57754.1]
GT26+GT2+GT2
  NF551_05005 [USQ58197.1]
GT28
  NF551_06770 (MurG) [USQ58516.1]
GT35
  NF551_02445 (GlgP) [USQ57742.1]
GT39
  NF551_04815 [USQ58809.1]
GT51
  NF551_18360 [USQ59069.1]
  NF551_15180 [USQ57055.1]
  NF551_13985 [USQ56834.1]
GT87
  NF551_13115 [USQ56673.1]
GT119
  NF551_06765 [USQ58515.1]
  NF551_00115 [USQ57320.1]
GTnc
  NF551_04765 [USQ58158.1]
  NF551_16200 [USQ57243.1]
  NF551_10455 [USQ56182.1]
  NF551_04960 [USQ58188.1]
  NF551_00185 [USQ57329.1]
PLnc
  NF551_10440 (fragment) [USQ56179.1]
CE7
  NF551_03700 [USQ57969.1]
CE9
  NF551_01500 [USQ57566.1]
CE14
  NF551_04645 (McA) [USQ58138.1]
CBM48+GH13
  NF551_12575 (GlgX) [USQ56575.1]
  NF551_12565 (TreZ) [USQ56573.1]
  NF551_02460 (GlgB) [USQ57745.1]
CBM50
  NF551_18835 [USQ59164.1]
  NF551_07910 [USQ58719.1]
CBM50+CBM50
  NF551_09020 [USQ55928.1]
CBM50+CBM50+CBM50+GH23
  NF551_06695 [USQ58504.1]